Coenzyme A biosynthesis in Aestuariispira insulae

Class: Cofactor biosynthesis. Proteins placed by automatic annotation (unreviewed entries).

Sub-pathway: CoA from (R)-pantothenate
Step 1 of 5: pantothenate kinase (EC 2.7.1.33). Genes: coaA (DFP90_10872, A0A3D9HF01), coaX (DFP90_10197, A0A3D9HV76)
  (R)-pantothenate + ATP = (R)-4'-phosphopantothenate + ADP + H(+) [RHEA:16373]
Step 3 of 5: phosphopantothenoylcysteine decarboxylase (EC 4.1.1.36); phosphopantothenate--cysteine ligase (CTP) (EC 6.3.2.5). Genes: coaBC (DFP90_110132, A0A3D9H9R0)
  N-[(R)-4-phosphopantothenoyl]-L-cysteine + H(+) = (R)-4'-phosphopantetheine + CO2 [RHEA:16793]
  (R)-4'-phosphopantothenate + L-cysteine + CTP = N-[(R)-4-phosphopantothenoyl]-L-cysteine + CMP + diphosphate + H(+) [RHEA:19397]
Step 4 of 5: pantetheine-phosphate adenylyltransferase (EC 2.7.7.3). Genes: coaD (DFP90_104341, A0A3D9HNI7)
  (R)-4'-phosphopantetheine + ATP + H(+) = 3'-dephospho-CoA + diphosphate [RHEA:19801]
Step 5 of 5: dephospho-CoA kinase (EC 2.7.1.24). Genes: coaE (DFP90_103169, A0A3D9HPH8)
  3'-dephospho-CoA + ATP = ADP + CoA + H(+) [RHEA:18245]
